FMN biosynthesis in Agaricus bisporus var. burnettii JB137-S8

Class: Cofactor biosynthesis. Proteins placed by automatic annotation (unreviewed entries).

Other members. Genes: AGABI1DRAFT_58315 (K5WY94)
